Transport, extracellular in Phaeodactylibacter xiamenensis KD52
Subsystem of EMBL GEMs Phaeodactylibacter xiamenensis KD52, a genome-scale metabolic model of Phaeodactylibacter xiamenensis KD52. It holds 37 reactions and 28 genes.
The model file names no subsystems; reactions are grouped by the subsystem or pathway that their identifiers have in BiGG, VMH, KEGG or MetaCyc, so a group may be only a fragment of its pathway.

- Acetaldehyde [extracellular space] <-> Acetaldehyde [cytosol]. Acetaldehyde reversible transport, spontaneous (no gene).
- L-Alanine [extracellular space] + Sodium [extracellular space] -> L-Alanine [cytosol] + Sodium [cytosol]. Alanine-Sodium symporter, encoded by WP_081968984.1.
- L-Arginine [extracellular space] + H+ [extracellular space] -> L-Arginine [cytosol] + H+ [cytosol]. L arganine reversible transport via proton symport, encoded by WP_044219403.1.
- L-Arginine [extracellular space] <-> L-Arginine [cytosol]. ARGtiDF, encoded by WP_044219403.1.
- Benzoate [extracellular space] <-> Benzoate [cytosol]. Benzoate transport (diffusion), spontaneous (no gene).
- Choline [extracellular space] + H+ [extracellular space] <-> Choline [cytosol] + H+ [cytosol]. Choline transport via proton symport, encoded by WP_044216896.1.
- Succinate [cytosol] + Citrate [extracellular space] -> Citrate [cytosol] + Succinate [extracellular space]. Citrate transport via succinate antiport, encoded by WP_044223548.1.
- CO2 [extracellular space] <-> CO2 [cytosol]. CO2 transporter via diffusion, spontaneous (no gene).
- Deoxyadenosine [extracellular space] + H+ [extracellular space] -> Deoxyadenosine [cytosol] + H+ [cytosol]. Deoxyadenosine transport in via proton symport, encoded by ACO08I_RS04210.
- Deoxycytidine [extracellular space] + H+ [extracellular space] -> Deoxycytidine [cytosol] + H+ [cytosol]. Deoxycytidine transport in via proton symport, encoded by ACO08I_RS04210.
- Deoxyuridine [extracellular space] + H+ [extracellular space] -> Deoxyuridine [cytosol] + H+ [cytosol]. Deoxyuridine transport in via proton symport, encoded by ACO08I_RS04210.
- Ethanolamine [extracellular space] <-> Ethanolamine [cytosol]. Ethanolamine transport via diffusion  extracellular, no gene assigned.
- L-Fucose [extracellular space] + H+ [extracellular space] <-> L-Fucose [cytosol] + H+ [cytosol]. L-fucose transport via proton symport, encoded by WP_052516376.1.
- D-Glyceraldehyde [extracellular space] <-> D-Glyceraldehyde [cytosol]. Glyceraldehyde facilitated diffusion, encoded by WP_044227609.1.
- Glycolate [extracellular space] + H+ [extracellular space] <-> Glycolate [cytosol] + H+ [cytosol]. Glycolate transport via proton symport, reversible, no gene assigned.
- Glycerol [cytosol] <-> Glycerol [extracellular space]. Glycerol transport via channel, encoded by WP_044227609.1.
- H2O [extracellular space] <-> H2O [cytosol]. H2O transport via diffusion, spontaneous (no gene).
- Hydrogen sulfide [extracellular space] <-> Hydrogen sulfide [cytosol]. H2St, spontaneous (no gene).
- H+ [extracellular space] + Potassium [extracellular space] -> H+ [cytosol] + Potassium [cytosol]. Potassium reversible transport  via proton symport, encoded by WP_044216384.1 or ACO08I_RS17810 or WP_044220394.1 or WP_052516467.1 or (WP_052516465.1 and WP_052516467.1).
- H+ [extracellular space] + Lactose [extracellular space] <-> H+ [cytosol] + Lactose [cytosol]. Lactose transport via proton symport, no gene assigned.
- L-Lysine [extracellular space] <-> L-Lysine [cytosol]. LYStiDF, encoded by WP_044219403.1.
- Sodium [cytosol] + H+ [extracellular space] -> H+ [cytosol] + Sodium [extracellular space]. Sodium proton antiporter  HNA is 11, encoded by WP_044217639.1 or WP_044224668.1 or ACO08I_RS28570 or ACO08I_RS28585 or ACO08I_RS28590 or WP_044224826.1 or ACO08I_RS28575 or WP_052516228.1.
- Ammonium [extracellular space] <-> Ammonium [cytosol]. Ammonia reversible transport, spontaneous (no gene).
- NMN [extracellular space] -> NMN [cytosol]. NMN permease, encoded by WP_044216479.1.
- O2 [extracellular space] <-> O2 [cytosol]. O2 transport  diffusion, spontaneous (no gene).
- H+ [extracellular space] + Phosphate [extracellular space] <-> H+ [cytosol] + Phosphate [cytosol]. Phosphate reversible transport via symport, encoded by WP_044228221.1.
- Sodium [extracellular space] + (R)-Pantothenate [extracellular space] <-> Sodium [cytosol] + (R)-Pantothenate [cytosol]. Pantothenate sodium symporter, encoded by WP_044221702.1.
- H+ [extracellular space] + L-Proline [extracellular space] <-> H+ [cytosol] + L-Proline [cytosol]. L proline reversible transport via proton symport, encoded by ACO08I_RS12935 or WP_044221702.1.
- Sodium [extracellular space] + L-Proline [extracellular space] -> Sodium [cytosol] + L-Proline [cytosol]. Na+/Proline-L symporter, encoded by ACO08I_RS12935 or WP_044221702.1 or WP_044222730.1.
- Pyridoxine [extracellular space] <-> Pyridoxine [cytosol]. Pyridoxine transport via diffusion, no gene assigned.
- 2 Sodium [extracellular space] + Sulfate [extracellular space] -> 2 Sodium [cytosol] + Sulfate [cytosol]. SO4t4 2, encoded by WP_044218189.1.
- Spermidine [cytosol] + H+ [extracellular space] -> H+ [cytosol] + Spermidine [extracellular space]. Spermidine transport out via proton antiport, encoded by WP_044222583.1.
- H+ [extracellular space] + Thiamin [extracellular space] -> H+ [cytosol] + Thiamin [cytosol]. Thiamine transport in via proton symport, no gene assigned.
- Urea [extracellular space] <-> Urea [cytosol]. Urea transport via facilitate diffusion, encoded by WP_044227609.1.
- H+ [extracellular space] + Uridine [extracellular space] -> H+ [cytosol] + Uridine [cytosol]. Uridine transport in via proton symport, encoded by ACO08I_RS04210.
- Ornithine [extracellular space] <-> Ornithine [cytosol]. Ornithine transport via diffusion, encoded by WP_044219403.1.
- Ornithine [cytosol] + Putrescine [extracellular space] <-> Putrescine [cytosol] + Ornithine [extracellular space]. Putrescine/ornithine antiporter, encoded by WP_044217947.1.

Genes: WP_081968984.1, WP_044219403.1, WP_044216896.1, WP_044223548.1, ACO08I_RS04210, WP_052516376.1, WP_044227609.1, WP_044216384.1, ACO08I_RS17810, WP_044220394.1, WP_052516467.1, WP_052516465.1, WP_044217639.1, WP_044224668.1, ACO08I_RS28570, ACO08I_RS28585, ACO08I_RS28590, WP_044224826.1, ACO08I_RS28575, WP_052516228.1, WP_044216479.1, WP_044228221.1, WP_044221702.1, ACO08I_RS12935, WP_044222730.1, WP_044217947.1, WP_044218189.1, WP_044222583.1